# Amino acid metabolism > biosynthesis > glutamate family > glutamate-derived amino acids > arginine > carbamoyl phosphate synthetase heterodimer > large subunit

Organism: Populus trichocarpa
Source: MapMan bin assignment (PLAZA 5.0)

Genes assigned to this bin (1):
- LOC7475373 (carbamoyl-phosphate synthase large chain, chloroplastic)

Identifier: 4.1.1.1.2.1.1
Parent bin: Amino acid metabolism > biosynthesis > glutamate family > glutamate-derived amino acids > arginine > carbamoyl phosphate synthetase heterodimer
